AMP biosynthesis via de novo pathway in Nonomuraea muscovyensis

Class: Purine metabolism. Proteins placed by automatic annotation (unreviewed entries).

Sub-pathway: AMP from IMP
Step 1 of 2: adenylosuccinate synthase (EC 6.3.4.4). Genes: purA (FHU36_003018, A0A7X0C0W0)
  IMP + L-aspartate + GTP = N(6)-(1,2-dicarboxyethyl)-AMP + GDP + phosphate + 2 H(+) [RHEA:15753]
Step 2 of 2: adenylosuccinate lyase (EC 4.3.2.2). Genes: FHU36_004147 (A0A7X0C3A2)
  (2S)-2-[5-amino-1-(5-phospho-beta-D-ribosyl)imidazole-4-carboxamido]succinate = 5-amino-1-(5-phospho-beta-D-ribosyl)imidazole-4-carboxamide + fumarate [RHEA:23920]
  N(6)-(1,2-dicarboxyethyl)-AMP = fumarate + AMP [RHEA:16853]
